Cysteine Metabolism in Bacillus shacheensis HNA 14
Subsystem of EMBL GEMs Bacillus shacheensis HNA 14, a genome-scale metabolic model of Bacillus shacheensis HNA 14. It holds 12 reactions and 16 genes.
The model file names no subsystems; reactions are grouped by the subsystem or pathway that their identifiers have in BiGG, VMH, KEGG or MetaCyc, so a group may be only a fragment of its pathway.

1. Alanyl aminopeptidase (cys-gly) (AMPTASECG), EC 3.4.13.18
   Cys-Gly + H2O -> L-Cysteine + Glycine  (cytosol)
   Genes: WP_059102887.1 or WP_059104435.1 or WP_059105844.1

2. Cysteine synthase  Thiosulfate (AHSERL4), EC 2.5.1.47, 2.5.1.49, 4.2.99.8
   O-Acetyl-L-serine + Reduced thioredoxin + Thiosulfate <-> Acetate + L-Cysteine + H+ + Sulfite + Oxidized thioredoxin  (cytosol)
   Genes: WP_059103606.1

3. Cysteine Desulfhydrase (CYSDS), EC 4.4.1.8
   L-Cysteine + H2O -> Hydrogen sulfide + Ammonium + Pyruvate  (cytosol)
   Genes: WP_059105401.1

4. Cysteine synthase (CYSS), EC 2.5.1.65
   O-Acetyl-L-serine + Hydrogen sulfide -> Acetate + L-Cysteine + H+  (cytosol)
   Genes: WP_059103758.1

5. Cysteine desulfurase (CYSDSF)
   L-Cysteine -> L-Alanine + Sulfur  (cytosol)
   Genes: WP_059104435.1

6. Cysteine synthase (CYSS_2), EC 2.5.1.47, 2.5.1.65
   O-Acetyl-L-serine + Hydrogen sulfide -> Acetate + L-Cysteine  (cytosol)
   Genes: WP_059103606.1

7. Sulfate adenyltransferase (SADT2), EC 2.7.7.4
   ATP + GTP + H2O + Sulfate -> Adenosine 5'-phosphosulfate + GDP + Phosphate + Diphosphate  (cytosol)
   Genes: WP_059105434.1

8. Adenylyl-sulfate kinase (ADSK), EC 2.7.1.25
   Adenosine 5'-phosphosulfate + ATP -> ADP + H+ + 3'-Phosphoadenylyl sulfate  (cytosol)
   Genes: WP_059103145.1 or WP_059106212.1

9. Phosphoadenylyl-sulfate reductase (thioredoxin) (PAPSR), EC 1.8.4.8
   3'-Phosphoadenylyl sulfate + Reduced thioredoxin -> 2 H+ + Adenosine 3',5'-bisphosphate + Sulfite + Oxidized thioredoxin  (cytosol)
   Genes: WP_059103148.1 or WP_059104438.1 or WP_082676782.1

10. 3',5'-bisphosphate nucleotidase (BPNT), EC 3.1.3.7
   H2O + Adenosine 3',5'-bisphosphate -> AMP + Phosphate  (cytosol)

11. Serine O-acetyltransferase (SERAT), EC 2.3.1.30
   Acetyl-CoA + L-Serine <-> O-Acetyl-L-serine + Coenzyme A  (cytosol)
   Genes: WP_059106086.1 or WP_082676684.1

12. O-acetyl-L-serine sulfhydrylase (SLCYSS), EC 2.5.1.47
   O-Acetyl-L-serine + Thiosulfate -> Acetate + S-Sulfo-L-cysteine  (cytosol)
   Genes: WP_059103530.1 or WP_059103606.1 or WP_059104612.1

Genes: WP_059103145.1, WP_059106212.1, WP_059103606.1, WP_059102887.1, WP_059104435.1, WP_059105844.1, WP_059105401.1, WP_059103758.1, WP_059103148.1, WP_059104438.1, WP_082676782.1, WP_059105434.1, WP_059106086.1, WP_082676684.1, WP_059103530.1, WP_059104612.1